Triacylglycerol biosynthesis in Kribbella steppae

Class: Glycerolipid metabolism. Proteins placed by automatic annotation (unreviewed entries).

Member: diacylglycerol O-acyltransferase (EC 2.3.1.20). Genes: EV652_107542 (A0A4R2HE91), EV652_105269 (A0A4R2HKI5)
  an acyl-CoA + a 1,2-diacyl-sn-glycerol = a triacyl-sn-glycerol + CoA [RHEA:10868]
